# Galactose metabolism - Pantoea dispersa
KEGG pathway pdip00052
Organism: Pantoea dispersa (Prokaryotes > Bacteria > Enterobacteria > Pantoea)
Projected from a reference pathway through KEGG orthologs, so not all of it need apply to this organism.
Only part of this genome's gene assignments is listed here.
Class: Metabolism > Carbohydrate metabolism

## Galactose degradation, Leloir pathway, galactose => alpha-D-glucose-1P (module M00632, complete in this genome)
1. D-Galactose <=> alpha-D-Galactose (R10619, EC 5.1.3.3). Catalysed by aldose 1-epimerase: galM (KFZ74_14020).
2. alpha-D-Galactose => alpha-D-Galactose 1-phosphate. ATP + alpha-D-Galactose <=> ADP + alpha-D-Galactose 1-phosphate (R01092, EC 2.7.1.6). Catalysed by galactokinase: galK (KFZ74_14015).
3. alpha-D-Galactose 1-phosphate + UDP-glucose <=> UDP-alpha-D-galactose + D-Glucose 1-phosphate. UDP-glucose + alpha-D-Galactose 1-phosphate <=> D-Glucose 1-phosphate + UDP-alpha-D-galactose (R00955, EC 2.7.7.12). Catalysed by UDPglucose--hexose-1-phosphate uridylyltransferase: galT (KFZ74_14010).
4. UDP-alpha-D-galactose <=> UDP-glucose. UDP-glucose <=> UDP-alpha-D-galactose (R00291, EC 5.1.3.2). Catalysed by UDP-glucose 4-epimerase: galE (KFZ74_07485).

## Further reactions
  D-Galactonate => 2-Dehydro-3-deoxy-D-galactonate. D-Galactonate <=> 2-Dehydro-3-deoxy-D-galactonate + H2O (R03033, EC 4.2.1.6). Catalysed by galactonate dehydratase: dgoD (KFZ74_00055).
  D-Tagatose 6-phosphate <=> D-Tagatose 1,6-bisphosphate. D-Tagatose 6-phosphate + ATP <=> D-Tagatose 1,6-bisphosphate + ADP (R03236, EC 2.7.1.11). Catalysed by 6-phosphofructokinase 1: pfkA (KFZ74_19230).
  D-Tagatose 6-phosphate <=> D-Tagatose 1,6-bisphosphate. CTP + D-Tagatose 6-phosphate <=> CDP + D-Tagatose 1,6-bisphosphate (R03237, EC 2.7.1.11). Catalysed by 6-phosphofructokinase 1: pfkA.
  D-Tagatose 6-phosphate <=> D-Tagatose 1,6-bisphosphate. UTP + D-Tagatose 6-phosphate <=> UDP + D-Tagatose 1,6-bisphosphate (R03238, EC 2.7.1.11). Catalysed by 6-phosphofructokinase 1: pfkA.
  D-Tagatose 6-phosphate <=> D-Tagatose 1,6-bisphosphate. ITP + D-Tagatose 6-phosphate <=> IDP + D-Tagatose 1,6-bisphosphate (R03239, EC 2.7.1.11). Catalysed by 6-phosphofructokinase 1: pfkA.
  D-Galactose <=> D-Tagatose (R13545, EC 5.3.1.4). Catalysed by L-arabinose isomerase: araA (KFZ74_11240).
  Lactose => alpha-D-Glucose + D-Galactose. Lactose + H2O <=> alpha-D-Glucose + D-Galactose (R01678, EC 3.2.1.23). Catalysed by beta-galactosidase: KFZ74_15580.
  alpha-D-Glucose <=> alpha-D-Glucose 6-phosphate. ATP + alpha-D-Glucose <=> ADP + alpha-D-Glucose 6-phosphate (R01786, EC 2.7.1.2). Catalysed by glucokinase: glk (KFZ74_05935).
  Galactan => D-Galactose. Galactan + H2O <=> D-Galactose + Galactan (R01105, EC 3.2.1.23). Catalysed by beta-galactosidase: KFZ74_15580.
  Sucrose => D-Glucose + D-Fructose. Sucrose + H2O <=> D-Fructose + D-Glucose (R00801, EC 3.2.1.20). Catalysed by alpha-glucosidase: KFZ74_08765.
  D-Glucose 1-phosphate <=> UDP-glucose. UTP + D-Glucose 1-phosphate <=> Diphosphate + UDP-glucose (R00289, EC 2.7.7.9). Catalysed by UTP--glucose-1-phosphate uridylyltransferase: galF (KFZ74_07480), galU (KFZ74_09815).
  D-Glucose 1-phosphate <=> alpha-D-Glucose 6-phosphate (R00959, EC 5.4.2.2). Catalysed by phosphoglucomutase: pgm (KFZ74_14250).

## Modules complete in this genome
  Galactonate degradation, De Ley-Doudoroff pathway, galactonate => glycerate-3P (M00552)
  Galactose degradation, Leloir pathway, galactose => alpha-D-glucose-1P (M00632)
  UDP-Gal biosynthesis, Gal => UDP-Gal (M00554)
